N-acetylmuramate degradation in Xenorhabdus beddingii

Class: Amino-sugar metabolism. Proteins placed by automatic annotation (unreviewed entries).

Member: N-acetylmuramic acid 6-phosphate etherase (EC 4.2.1.126). Genes: murQ (Xbed_02338, A0A1Y2SLQ9)
  N-acetyl-D-muramate 6-phosphate + H2O = N-acetyl-D-glucosamine 6-phosphate + (R)-lactate [RHEA:26410]
